Organism: Cardamine hirsuta
Source: MapMan bin assignment (PLAZA 5.0)

Genes assigned to this bin (6):
CARHR026380, CARHR026400, CARHR026410, CARHR060630, CARHR233750, CARHR242190

MapMan bin: Cell wall organisation > lignin > monolignol biosynthesis > caffeoyl-CoA 3-O-methyltransferase (CCoA-OMT)
Identifier: 21.6.1.4
Parent bin: Cell wall organisation > lignin > monolignol biosynthesis
